A KEGG organism pathway
Organism: Pseudomonas alkylphenolica (Prokaryotes > Bacteria > other Gammaproteobacteria > Pseudomonas)
The steps and any description are KEGG's general ones. This genome's genes are matched to them by orthology.

[Reaction sequence 1 (genes listed for only part of it)]
Step 1: 5-Phospho-alpha-D-ribose 1-diphosphate <=> 1-(5-Phospho-D-ribosyl)-ATP. 1-(5-Phospho-D-ribosyl)-ATP + Diphosphate <=> ATP + 5-Phospho-alpha-D-ribose 1-diphosphate (R01071, EC 2.4.2.17). Catalysed by ATP phosphoribosyltransferase: PSAKL28_42750; ATP phosphoribosyltransferase regulatory subunit: PSAKL28_47880.
Step 2: 1-(5-Phospho-D-ribosyl)-ATP => Phosphoribosyl-AMP. 1-(5-Phospho-D-ribosyl)-ATP + H2O <=> Phosphoribosyl-AMP + Diphosphate (R04035, EC 3.6.1.31). Catalysed by phosphoribosyl-ATP pyrophosphohydrolase: PSAKL28_49070.
Step 3: Phosphoribosyl-AMP => 5-(5-Phospho-D-ribosylaminoformimino)-1-(5-phosphoribosyl)-imidazole-4-carboxamide. Phosphoribosyl-AMP + H2O <=> 5-(5-Phospho-D-ribosylaminoformimino)-1-(5-phosphoribosyl)-imidazole-4-carboxamide (R04037, EC 3.5.4.19). Catalysed by phosphoribosyl-AMP cyclohydrolase: PSAKL28_49060.
Step 4: 5-(5-Phospho-D-ribosylaminoformimino)-1-(5-phosphoribosyl)-imidazole-4-carboxamide <=> N-(5'-Phospho-D-1'-ribulosylformimino)-5-amino-1-(5''-phospho-D-ribosyl)-4-imidazolecarboxamide (R04640, EC 5.3.1.16). Catalysed by phosphoribosylformimino-5-aminoimidazole carboxamide ribotide isomerase: PSAKL28_03240.
Step 5: N-(5'-Phospho-D-1'-ribulosylformimino)-5-amino-1-(5''-phospho-D-ribosyl)-4-imidazolecarboxamide => D-erythro-1-(Imidazol-4-yl)glycerol 3-phosphate. N-(5'-Phospho-D-1'-ribulosylformimino)-5-amino-1-(5''-phospho-D-ribosyl)-4-imidazolecarboxamide + L-Glutamine <=> D-erythro-1-(Imidazol-4-yl)glycerol 3-phosphate + 1-(5'-Phosphoribosyl)-5-amino-4-imidazolecarboxamide + L-Glutamate (R04558, EC 4.3.2.10). Catalysed by imidazole glycerol-phosphate synthase subunit HisF: PSAKL28_03250; imidazole glycerol-phosphate synthase subunit HisH: PSAKL28_03220.
Step 6: D-erythro-1-(Imidazol-4-yl)glycerol 3-phosphate => 3-(Imidazol-4-yl)-2-oxopropyl phosphate. D-erythro-1-(Imidazol-4-yl)glycerol 3-phosphate <=> 3-(Imidazol-4-yl)-2-oxopropyl phosphate + H2O (R03457, EC 4.2.1.19). Catalysed by imidazoleglycerol-phosphate dehydratase: PSAKL28_03210.
Step 7: 3-(Imidazol-4-yl)-2-oxopropyl phosphate <=> L-Histidinol phosphate. L-Histidinol phosphate + 2-Oxoglutarate <=> 3-(Imidazol-4-yl)-2-oxopropyl phosphate + L-Glutamate (R03243, EC 2.6.1.9). Catalysed by histidinol-phosphate aminotransferase: PSAKL28_42730.
Step 8: L-Histidinol phosphate => L-Histidinol. Reaction R03013. No gene is listed for this step.
Step 9: L-Histidinol => L-Histidinal. L-Histidinol + NAD+ <=> L-Histidinal + NADH + H+ (R03012, EC 1.1.1.23). Catalysed by histidinol dehydrogenase: PSAKL28_42740.
Step 10: L-Histidinal => L-Histidine. L-Histidinal + H2O + NAD+ <=> L-Histidine + NADH + H+ (R01163, EC 1.1.1.23). Catalysed by histidinol dehydrogenase: PSAKL28_42740.

[Reaction sequence 2]
Step 1: L-Histidine => Urocanate. L-Histidine <=> Urocanate + Ammonia (R01168, EC 4.3.1.3). Catalysed by histidine ammonia-lyase: PSAKL28_49240.
Step 2: Urocanate => 4-Imidazolone-5-propanoate. 4-Imidazolone-5-propanoate <=> Urocanate + H2O (R02914, EC 4.2.1.49). Catalysed by urocanate hydratase: PSAKL28_49250.
Step 3: 4-Imidazolone-5-propanoate => N-Formimino-L-glutamate. 4-Imidazolone-5-propanoate + H2O <=> N-Formimino-L-glutamate (R02288, EC 3.5.2.7). Catalysed by imidazolonepropionase: PSAKL28_49220.
Step 4: N-Formimino-L-glutamate => N-Formyl-L-glutamate. N-Formimino-L-glutamate + H2O <=> N-Formyl-L-glutamate + Ammonia (R02286, EC 3.5.3.13). Catalysed by formimidoylglutamate deiminase: PSAKL28_49280.
Step 5: N-Formyl-L-glutamate => L-Glutamate. N-Formyl-L-glutamate + H2O <=> Formate + L-Glutamate (R00525, EC 3.5.1.68). Catalysed by N-formylglutamate deformylase: PSAKL28_49210.
- Alternative to steps 4-5: N-Formimino-L-glutamate => L-Glutamate. N-Formimino-L-glutamate + H2O <=> L-Glutamate + Formamide (R02285, EC 3.5.3.8). Catalysed by formiminoglutamase: PSAKL28_20410.

[Further reactions]
- Imidazole-4-acetaldehyde => Imidazole-4-acetate. Imidazole-4-acetaldehyde + NAD+ + H2O <=> Imidazole-4-acetate + NADH + H+ (R04065, EC 1.2.1.3). Catalysed by aldehyde dehydrogenase (NAD+): PSAKL28_30820, PSAKL28_23970.
- N-Methylhistamine => Methylimidazole acetaldehyde. N-Methylhistamine + H2O + Oxygen <=> Methylimidazole acetaldehyde + Ammonia + Hydrogen peroxide (R04674, EC 1.4.3.4). Catalysed by monoamine oxidase: PSAKL28_48760.

[Compounds on the reference map, across all species]
L-Glutamate; 2-Oxoglutarate; L-Aspartate; 5-Phospho-alpha-D-ribose 1-diphosphate; L-Histidine; Carnosine; Histamine; N-Formimino-L-glutamate; Urocanate; L-Histidinol; N-Formyl-L-aspartate; N-Formyl-L-glutamate; L-Histidinol phosphate; N(pi)-Methyl-L-histidine; beta-Alanyl-N(pi)-methyl-L-histidine; 3-(Imidazol-4-yl)-2-oxopropyl phosphate; L-Histidinal; 1-(5-Phospho-D-ribosyl)-ATP; Phosphoribosyl-AMP; Imidazole-4-acetate; Imidazol-5-yl-pyruvate; N-Formimino-L-aspartate; 4-Imidazolone-5-propanoate; 1-(5-Phosphoribosyl)imidazole-4-acetate; D-erythro-1-(Imidazol-4-yl)glycerol 3-phosphate; 1-(5'-Phosphoribosyl)-5-amino-4-imidazolecarboxamide; 5-(5-Phospho-D-ribosylaminoformimino)-1-(5-phosphoribosyl)-imidazole-4-carboxamide; N-(5'-Phospho-D-1'-ribulosylformimino)-5-amino-1-(5''-phospho-D-ribosyl)-4-imidazolecarboxamide; N-Methylhistamine; Imidazole-4-acetaldehyde; (1-Ribosylimidazole)-4-acetate; 4-Imidazolone-5-acetate; 4-(beta-Acetylaminoethyl)imidazole; Hydantoin-5-propionate; Imidazole lactate; Ergothioneine; Thiourocanic acid; 4-Oxoglutaramate; Hercynine; Methylimidazole acetaldehyde; Methylimidazoleacetic acid; N-Carbamyl-L-glutamate; Isoglutamine; Formylisoglutamine; Dihydrourocanate; S-(Hercyn-2-yl)-L-cysteine S-oxide; gamma-L-Glutamyl-S-(hercyn-2-yl)-L-cysteine S-oxide

Name of this pathway: Histidine metabolism - Pseudomonas alkylphenolica
KEGG pathway palk00340
Class: Metabolism > Amino acid metabolism

[Modules complete in this genome]
- Histidine biosynthesis, PRPP => histidine (M00026)
- Histidine degradation, histidine => N-formiminoglutamate => glutamate (M00045)

[Related pathways]
- Pentose phosphate pathway; Purine metabolism; Alanine, aspartate and glutamate metabolism
